A KEGG organism pathway
Organism: Citrifermentans bremense (Prokaryotes > Bacteria > Thermodesulfobacteriota > Citrifermentans)
The steps and any description are KEGG's general ones. This genome's genes are matched to them by orthology.

[Reactions]
* 1-Hydroxymethylnaphthalene => 1-Naphthaldehyde. 1-Hydroxymethylnaphthalene + NAD+ <=> 1-Naphthaldehyde + NADH + H+ (R06917, EC 1.1.1.1). Catalysed by alcohol dehydrogenase: dhaT (GEOBRER4_27740).
* (2-Naphthyl)methanol => 2-Naphthaldehyde. (2-Naphthyl)methanol + NAD+ <=> 2-Naphthaldehyde + NADH + H+ (R06927, EC 1.1.1.1). Catalysed by alcohol dehydrogenase: dhaT.

The pathway described above: Naphthalene degradation - Citrifermentans bremense
KEGG pathway gbn00626
Class: Metabolism > Xenobiotics biodegradation and metabolism
